Enzyme classification > EC_1 oxidoreductases > EC_1.10 oxidoreductase acting on diphenol or related substance as donor
Marchantia polymorpha, MapMan bin assignment (MapMan store resource 538)

Identifier: 50.1.10
Parent bin: Enzyme classification > EC_1 oxidoreductases

Genes assigned to this bin (4):
- mapoly0213s0010
- mapoly0213s0009
- mapoly0049s0002
- mapoly0217s0009
